Acetyl-CoA biosynthesis in Nonomuraea pusilla

Class: Metabolic intermediate biosynthesis. Proteins placed by automatic annotation (unreviewed entries).

Sub-pathway: acetyl-CoA from acetate
Step 1 of 2: acetate kinase (EC 2.7.2.1). Genes: ackA (SAMN05660976_03522, A0A1H7TJW9)
  acetate + ATP = acetyl phosphate + ADP [RHEA:11352]
